Arginine and proline metabolism - Pseudomonas pergaminensis
KEGG pathway ppeg00330
Organism: Pseudomonas pergaminensis (Prokaryotes > Bacteria > other Gammaproteobacteria > Pseudomonas)
Genes are placed on KEGG's reference pathway by orthology. The organism may not use every step.
Class: Metabolism > Amino acid metabolism

Arginine succinyltransferase pathway, arginine => glutamate (module M00879, complete in this genome)
Step 1: L-Arginine => N2-Succinyl-L-arginine. Succinyl-CoA + L-Arginine <=> CoA + N2-Succinyl-L-arginine (R00832, EC 2.3.1.109). Catalysed by arginine N-succinyltransferase: astA (KUA23_23265), aruF (KUA23_23270).
Step 2: N2-Succinyl-L-arginine => N2-Succinyl-L-ornithine. N2-Succinyl-L-arginine + 2 H2O <=> N2-Succinyl-L-ornithine + CO2 + 2 Ammonia (R04189, EC 3.5.3.23). Catalysed by succinylarginine dihydrolase: astB (KUA23_23255).
Step 3: N2-Succinyl-L-ornithine => N-Succinyl-L-glutamate 5-semialdehyde. N2-Succinyl-L-ornithine + 2-Oxoglutarate <=> N-Succinyl-L-glutamate 5-semialdehyde + L-Glutamate (R04217, EC 2.6.1.81). Catalysed by succinylornithine aminotransferase: KUA23_23275.
Step 4: N-Succinyl-L-glutamate 5-semialdehyde => N-Succinyl-L-glutamate. N-Succinyl-L-glutamate 5-semialdehyde + NAD+ + H2O <=> N-Succinyl-L-glutamate + NADH + H+ (R05049, EC 1.2.1.71). Catalysed by succinylglutamic semialdehyde dehydrogenase: astD (KUA23_23260).
Step 5: N-Succinyl-L-glutamate => L-Glutamate. N-Succinyl-L-glutamate + H2O <=> L-Glutamate + Succinate (R00411, EC 3.5.1.96). Catalysed by succinylglutamate desuccinylase: astE (KUA23_23245).

Proline biosynthesis, glutamate => proline (module M00015, complete in this genome)
Step 1: L-Glutamate => L-Glutamyl 5-phosphate. ATP + L-Glutamate <=> ADP + L-Glutamyl 5-phosphate (R00239, EC 2.7.2.11). Catalysed by glutamate 5-kinase: proB (KUA23_25220).
Step 2: L-Glutamyl 5-phosphate => L-Glutamate 5-semialdehyde. L-Glutamate 5-semialdehyde + Orthophosphate + NADP+ <=> L-Glutamyl 5-phosphate + NADPH + H+ (R03313, EC 1.2.1.41). Catalysed by glutamate-5-semialdehyde dehydrogenase: KUA23_26440.
Step 3: L-Glutamate 5-semialdehyde <=> (S)-1-Pyrroline-5-carboxylate. L-Glutamate 5-semialdehyde <=> (S)-1-Pyrroline-5-carboxylate + H2O (R03314). Non-enzymatic.
Step 4: (S)-1-Pyrroline-5-carboxylate <=> L-Proline. L-Proline + NADP+ <=> (S)-1-Pyrroline-5-carboxylate + NADPH + H+ (R01251, EC 1.5.1.2). Catalysed by pyrroline-5-carboxylate reductase: proC (KUA23_28195), KUA23_16185.

Proline degradation, proline => glutamate (module M00970, complete in this genome)
Step 1: L-Proline => (S)-1-Pyrroline-5-carboxylate. L-Proline + Quinone <=> (S)-1-Pyrroline-5-carboxylate + Hydroquinone (R01253, EC 1.5.5.2). Catalysed by RHH-type transcriptional regulator, proline utilization regulon repressor / proline dehydrogenase / delta 1-pyrroline-5-carboxylate dehydrogenase: putA (KUA23_02305).
Step 2: (S)-1-Pyrroline-5-carboxylate <=> L-Glutamate 5-semialdehyde. L-Glutamate 5-semialdehyde <=> (S)-1-Pyrroline-5-carboxylate + H2O (R03314). Non-enzymatic.
Step 3: L-Glutamate 5-semialdehyde => L-Glutamate. L-Glutamate 5-semialdehyde + NADP+ + H2O <=> L-Glutamate + NADPH + H+ (R13148, EC 1.2.1.88). Catalysed by RHH-type transcriptional regulator, proline utilization regulon repressor / proline dehydrogenase / delta 1-pyrroline-5-carboxylate dehydrogenase: putA.

GABA biosynthesis, eukaryotes, putrescine => GABA (module M00135, partly present)
Step 1: Putrescine => N-Acetylputrescine. Reaction R01156. No gene is listed for this step.
Step 2: N-Acetylputrescine => N4-Acetylaminobutanal. N-Acetylputrescine + H2O + Oxygen <=> N4-Acetylaminobutanal + Ammonia + Hydrogen peroxide (R04025, EC 1.4.3.4). Catalysed by monoamine oxidase: KUA23_19920.
Step 3: N4-Acetylaminobutanal => 4-Acetamidobutanoate. N4-Acetylaminobutanal + NAD+ + H2O <=> 4-Acetamidobutanoate + NADH + H+ (R05050, EC 1.2.1.3). Catalysed by aldehyde dehydrogenase (NAD+): KUA23_14745.
Step 4: 4-Acetamidobutanoate => 4-Aminobutanoate. Reaction R01987. No gene is listed for this step.

Further reactions
L-Arginine => Agmatine. L-Arginine <=> Agmatine + CO2 (R00566, EC 4.1.1.19). Catalysed by arginine decarboxylase: KUA23_12390; arginine decarboxylase: speA (KUA23_03270).
gamma-L-Glutamylputrescine => gamma-Glutamyl-gamma-aminobutyraldehyde. gamma-L-Glutamylputrescine + H2O + Oxygen <=> gamma-Glutamyl-gamma-aminobutyraldehyde + Ammonia + Hydrogen peroxide (R07415, EC 1.4.3.-). Catalysed by gamma-glutamylputrescine oxidase: KUA23_11990, KUA23_20250, KUA23_29220.
(S)-1-Pyrroline-5-carboxylate <=> L-Proline. L-Proline + NAD+ <=> (S)-1-Pyrroline-5-carboxylate + NADH + H+ (R01248, EC 1.5.1.2). Catalysed by pyrroline-5-carboxylate reductase: proC, KUA23_16185.
L-Ornithine => Putrescine. L-Ornithine <=> Putrescine + CO2 (R00670, EC 4.1.1.17). Catalysed by ornithine decarboxylase: KUA23_04300.
4-Guanidinobutanamide => 4-Guanidinobutanoate. 4-Guanidinobutanamide + H2O <=> 4-Guanidinobutanoate + Ammonia (R03180, EC 3.5.1.4). Catalysed by amidase: KUA23_11535, KUA23_16430, KUA23_23400.
4-Guanidinobutanoate <=> 4-Aminobutanoate. 4-Guanidinobutanoate + H2O <=> 4-Aminobutanoate + Urea (R01990, EC 3.5.3.7). Catalysed by guanidinobutyrase: speB (KUA23_21985).
L-Arginine => 5-Guanidino-2-oxopentanoate. L-Arginine + Pyruvate <=> 5-Guanidino-2-oxopentanoate + L-Alanine (R08197, EC 2.6.1.84). Catalysed by arginine:pyruvate transaminase: KUA23_15005.
5-Guanidino-2-oxopentanoate => 4-Guanidinobutanal. 5-Guanidino-2-oxopentanoate <=> 4-Guanidinobutanal + CO2 (R03178, EC 4.1.1.75). Catalysed by 5-guanidino-2-oxopentanoate decarboxylase: KUA23_18865.
4-Guanidinobutanal => 4-Guanidinobutanoate. 4-Guanidinobutanal + NAD+ + H2O <=> 4-Guanidinobutanoate + NADH + H+ (R03177, EC 1.2.1.54). Catalysed by 4-guanidinobutyraldehyde dehydrogenase / NAD-dependent aldehyde dehydrogenase: KUA23_29245.
Agmatine => N-Carbamoylputrescine. Agmatine + H2O <=> N-Carbamoylputrescine + Ammonia (R01416, EC 3.5.3.12). Catalysed by agmatine deiminase: aguA (KUA23_01405).
4-Aminobutyraldehyde => 4-Aminobutanoate. 4-Aminobutyraldehyde + NADP+ + H2O <=> 4-Aminobutanoate + NADPH + H+ (R01986, EC 1.2.1.3). Catalysed by aldehyde dehydrogenase (NAD+): KUA23_14745.
4-Aminobutyraldehyde => 4-Aminobutanoate. 4-Aminobutyraldehyde + NAD+ + H2O <=> 4-Aminobutanoate + NADH + H+ (R02549, EC 1.2.1.19, 1.2.1.3, 1.2.1.-). Catalysed by aldehyde dehydrogenase (NAD+): KUA23_14745; aminobutyraldehyde dehydrogenase: KUA23_06135, KUA23_06160; 4-guanidinobutyraldehyde dehydrogenase / NAD-dependent aldehyde dehydrogenase: KUA23_29245.
Putrescine => 4-Aminobutyraldehyde. Putrescine + Pyruvate <=> 4-Aminobutyraldehyde + L-Alanine (R08714, EC 2.6.1.113). Catalysed by putrescine---pyruvate transaminase: KUA23_28615.
Carboxyspermidine => Spermidine. Carboxyspermidine <=> Spermidine + CO2 (R09081, EC 4.1.1.96). Catalysed by carboxynorspermidine decarboxylase: KUA23_17460.
Creatinine <=> Creatine. Creatinine + H2O <=> Creatine (R01884, EC 3.5.2.10). Catalysed by creatinine amidohydrolase: KUA23_10545, KUA23_17370.
Creatinine => N-Methylhydantoin. Creatinine + H2O <=> N-Methylhydantoin + Ammonia (R02922, EC 3.5.4.21). Catalysed by cytosine/creatinine deaminase: codA (KUA23_10375).
L-Glutamate 5-semialdehyde => L-Glutamate. L-Glutamate 5-semialdehyde + NAD+ + H2O <=> L-Glutamate + NADH + H+ (R00245, EC 1.2.1.88). Catalysed by RHH-type transcriptional regulator, proline utilization regulon repressor / proline dehydrogenase / delta 1-pyrroline-5-carboxylate dehydrogenase: putA.
(S)-1-Pyrroline-5-carboxylate => L-Glutamate. (S)-1-Pyrroline-5-carboxylate + NAD+ + 2 H2O <=> L-Glutamate + NADH + H+ (R00707, EC 1.2.1.88). Catalysed by RHH-type transcriptional regulator, proline utilization regulon repressor / proline dehydrogenase / delta 1-pyrroline-5-carboxylate dehydrogenase: putA.
L-1-Pyrroline-3-hydroxy-5-carboxylate => Hydroxyproline. Hydroxyproline + NAD+ <=> L-1-Pyrroline-3-hydroxy-5-carboxylate + NADH + H+ (R03291, EC 1.5.1.2). Catalysed by pyrroline-5-carboxylate reductase: proC, KUA23_16185.
L-1-Pyrroline-3-hydroxy-5-carboxylate => Hydroxyproline. Hydroxyproline + NADP+ <=> L-1-Pyrroline-3-hydroxy-5-carboxylate + NADPH + H+ (R03293, EC 1.5.1.2). Catalysed by pyrroline-5-carboxylate reductase: proC, KUA23_16185.
L-4-Hydroxyglutamate semialdehyde => L-erythro-4-Hydroxyglutamate. L-erythro-4-Hydroxyglutamate + NADH + H+ <=> L-4-Hydroxyglutamate semialdehyde + NAD+ + H2O (R05051, EC 1.2.1.88). Catalysed by RHH-type transcriptional regulator, proline utilization regulon repressor / proline dehydrogenase / delta 1-pyrroline-5-carboxylate dehydrogenase: putA.
L-erythro-4-Hydroxyglutamate => (4R)-4-Hydroxy-2-oxoglutarate. L-erythro-4-Hydroxyglutamate + 2-Oxoglutarate <=> (4R)-4-Hydroxy-2-oxoglutarate + L-Glutamate (R05052, EC 2.6.1.1). Catalysed by aspartate aminotransferase: KUA23_21745.
L-1-Pyrroline-3-hydroxy-5-carboxylate => L-erythro-4-Hydroxyglutamate. L-1-Pyrroline-3-hydroxy-5-carboxylate + NAD+ + 2 H2O <=> L-erythro-4-Hydroxyglutamate + NADH + H+ (R04444, EC 1.2.1.88). Catalysed by RHH-type transcriptional regulator, proline utilization regulon repressor / proline dehydrogenase / delta 1-pyrroline-5-carboxylate dehydrogenase: putA.
L-1-Pyrroline-3-hydroxy-5-carboxylate => L-erythro-4-Hydroxyglutamate. L-1-Pyrroline-3-hydroxy-5-carboxylate + NADP+ + 2 H2O <=> L-erythro-4-Hydroxyglutamate + NADPH + H+ (R04445, EC 1.2.1.88). Catalysed by RHH-type transcriptional regulator, proline utilization regulon repressor / proline dehydrogenase / delta 1-pyrroline-5-carboxylate dehydrogenase: putA.
L-Ornithine <=> L-Proline. L-Ornithine <=> L-Proline + Ammonia (R00671, EC 4.3.1.12). Catalysed by ornithine cyclodeaminase: KUA23_19610.
Peptide => L-Proline. Peptide + H2O <=> L-Proline + Peptide (R00135, EC 3.4.11.5). Catalysed by proline iminopeptidase: pip (KUA23_01865), KUA23_08440.
Carboxynorspermidine => Norspermidine. Carboxynorspermidine <=> Norspermidine + CO2 (R09082, EC 4.1.1.96). Catalysed by carboxynorspermidine decarboxylase: KUA23_17460.

Compounds on the reference map, across all species
Peptide; S-Adenosyl-L-methionine; Pyruvate; L-Glutamate; Glyoxylate; L-Arginine; L-Ornithine; Urea; Putrescine; L-Proline; Agmatine; Sarcosine; p-Coumaroyl-CoA; Creatine; Spermidine; 4-Aminobutanoate; Feruloyl-CoA; 5-Aminopentanoate; N-Carbamoylputrescine; L-Aspartate 4-semialdehyde; Nitric oxide; 4-Aminobutyraldehyde; Guanidinoacetate; Spermine; D-Proline; Creatinine; Homocarnosine; 1,3-Diaminopropane; 4-Guanidinobutanoate; N-Carbamoylsarcosine; 5-Amino-2-oxopentanoic acid; S-Adenosylmethioninamine; Hydroxyproline; L-Glutamate 5-semialdehyde; N-Acetyl-L-glutamate 5-semialdehyde; Nopaline; Phosphocreatine; N-Methylhydantoin; 4-Guanidinobutanal; N-Acetylputrescine; 4-Acetamidobutanoate; 4-Guanidinobutanamide; Phosphoguanidinoacetate; L-Glutamyl 5-phosphate; N2-Succinyl-L-arginine; Norspermidine; N2-Succinyl-L-ornithine; 1-Pyrroline-2-carboxylate; 5-Guanidino-2-oxopentanoate; (S)-1-Pyrroline-5-carboxylate; Octopine; L-1-Pyrroline-3-hydroxy-5-carboxylate; trans-3-Hydroxy-L-proline; N-Succinyl-L-glutamate; N-Succinyl-L-glutamate 5-semialdehyde; N(omega)-Hydroxyarginine; N4-Acetylaminobutanal; L-4-Hydroxyglutamate semialdehyde; L-Arginine phosphate; (4R)-4-Hydroxy-2-oxoglutarate; L-erythro-4-Hydroxyglutamate; Feruloylputrescine; gamma-L-Glutamylputrescine; gamma-Glutamyl-gamma-aminobutyraldehyde; 4-(L-gamma-Glutamylamino)butanoate; Carboxyspermidine; Carboxynorspermidine; p-Coumaroylputrescine; cis-3-Hydroxy-L-proline

Modules complete in this genome
Proline biosynthesis, glutamate => proline (M00015)
Arginine succinyltransferase pathway, arginine => glutamate (M00879)
Proline degradation, proline => glutamate (M00970)

Related pathways
Citrate cycle (TCA cycle); Arginine biosynthesis; Alanine, aspartate and glutamate metabolism; Glycine, serine and threonine metabolism; Cysteine and methionine metabolism; Lysine degradation; beta-Alanine metabolism; D-Amino acid metabolism; Glutathione metabolism; Glyoxylate and dicarboxylate metabolism; Butanoate metabolism; Pantothenate and CoA biosynthesis
